Target: NIPAL2
Organism: Homo sapiens
Evidence: text mining, prediction, high-throughput screens or automatic expansion of pathway diagrams; not curated as such by hand
Identifier: Q9H841
Protein name: NIPA-like protein 2

Text-mined or predicted regulation:
1. Transcription factors without a cited paper, each regulates transcription of NIPAL2: CEBPA, CTCF, E2F1, E2F4, EGR1, ESR1, FOS, GATA3, HNF4A, SOX2, SPI1, TFAP2C, VDR [PAZAR, DoRothEA confidence D]; CEBPB, CEBPG, FOXO1, HOXA9, MBD3, NCOA1, NCOA2, NCOA3 [ReMap, DoRothEA confidence D]; FOXA1 [JASPAR, PAZAR, DoRothEA confidence C]